Folate metabolism in Enterococcus sp 7L76
Subsystem of AGORA2 Enterococcus sp 7L76, a genome-scale metabolic model of Enterococcus sp 7L76, version 2.01. It holds 19 reactions and 16 genes.

1. alkaline phosphatase (Dihydroneopterin) (AKP1), EC 3.1.3.1
   7,8-dihydroneopterin 3-triphosphate(4-) + 3 H2O => Dihydroneopterin + 2 H+ + 3 phosphate  (cytosol)
   Genes: 657310.3.peg.1957

2. dihydroneopterin aldolase (DHNPA), EC 4.1.2.25
   Dihydroneopterin => 2-Amino-4-hydroxy-6-hydroxymethyl-7,8-dihydropteridine + glycolaldehyde  (cytosol)
   Genes: 657310.3.2243_7.peg

3. dihydropteroate synthase (DHPS), EC 2.5.1.15
   2-Amino-4-hydroxy-6-hydroxymethyl-7,8-dihydropteridine + 4-Aminobenzoate => Dihydropteroate + H2O  (cytosol)
   Genes: 657310.3.peg.2239

4. dihydrofolate synthase (DHFS), EC 6.3.2.12
   ATP + Dihydropteroate + L-glutamate => ADP + 7,8-Dihydrofolate + H+ + phosphate  (cytosol)
   Genes: 657310.3.1933_11_19.peg

5. dihydrofolate reductase (DHFOR2), EC 1.5.1.3
   7,8-Dihydrofolate + NADP+ <=> Folate + NADPH  (cytosol)
   Genes: 657310.3.peg.1872 or 657310.3.peg.2839

6. Dihydrofolate Reductase (DHFR), EC 1.5.1.3
   7,8-Dihydrofolate + H+ + NADPH <=> NADP+ + 5,6,7,8-Tetrahydrofolate  (cytosol)
   Genes: 657310.3.1872_12.peg or 657310.3.2839_12.peg

7. TetrahydrofolateL-glutamate gamma-ligase (ADP-forming) (FPGS_tm), EC 6.3.2.17
   ATP + L-glutamate + 5,6,7,8-Tetrahydrofolate => ADP + H+ + phosphate + Tetrahydrofolyl-[Glu](2)  (cytosol)
   Genes: 657310.3.1933_11_19.peg

8. Formate-Tetrahydrofolate Ligase (FTHFL), EC 6.3.2.17
   ATP + Formate + 5,6,7,8-Tetrahydrofolate => 10-Formyltetrahydrofolate + ADP + phosphate  (cytosol)
   Genes: 657310.3.peg.148

9. Folylpolyglutamate Synthetase (10Fthf) (FPGS7), EC 6.3.2.17
   10-Formyltetrahydrofolate + ATP + 4 L-glutamate => 10-formyltetrahydrofolate-[Glu](5) + ADP + 3 H2O + H+ + phosphate  (cytosol)
   Genes: 657310.3.peg.1933

10. Methenyltetrahydrofolate Cyclohydrolase (MTHFC), EC 3.5.4.9
   H2O + 5,10-Methenyltetrahydrofolate <=> 10-Formyltetrahydrofolate + H+  (cytosol)
   Genes: 657310.3.peg.1320 or 657310.3.peg.148

11. 2-amino-4-hydroxy-6-hydroxymethyldihydropteridine diphosphokinase (HPPK), EC 2.7.6.3
   2-Amino-4-hydroxy-6-hydroxymethyl-7,8-dihydropteridine + ATP => 2-Amino-4-hydroxy-6-hydroxymethyl-7,8-dihydropteridine diphosphate + AMP + H+  (cytosol)
   Genes: 657310.3.2242.peg

12. dihydropteroate synthase (FOLD3), EC 2.5.1.15
   2-Amino-4-hydroxy-6-hydroxymethyl-7,8-dihydropteridine diphosphate + 4-Aminobenzoate => Dihydropteroate + Diphosphate  (cytosol)
   Genes: 657310.3.2239.peg

13. Meso-diaminopimelate D-dehydrogenase (DAPMDH), EC 1.4.1.16
   meso-2,6-Diaminoheptanedioate + H2O + NADP+ <=> H+ + L-2-Amino-6-oxopimelate + NADPH + Ammonium  (cytosol)
   Genes: 657310.3.2764.peg

14. 5-Formethyltetrahydrofolate Cyclo-Ligase (FTHFCL), EC 6.3.3.2
   5-formyltetrahydrofolate(2-) + ATP => ADP + 5,10-Methenyltetrahydrofolate + phosphate  (cytosol)
   Genes: 657310.3.peg.1100

15. Methylenetetrahydrofolate Dehydrogenase (NADP) (MTHFD), EC 1.5.1.5
   5,10-Methylenetetrahydrofolate + NADP+ <=> 5,10-Methenyltetrahydrofolate + NADPH  (cytosol)
   Genes: 657310.3.peg.1320

16. GTP 7, 8-8, 9-Dihydrolase (r0120), EC 3.5.4.16
   GTP + H2O => Formamidopyrimidine nucleoside triphosphate  (cytosol)
   Genes: 657310.3.peg.2241

17. Formamidopyrimidine Nucleoside Triphosphate 7, 8-8, 9-Dihydrolase (r0775), EC 3.5.4.16
   Formamidopyrimidine nucleoside triphosphate + H2O => 2,5-Diaminopyrimidine nucleoside triphosphate + Formate + H+  (cytosol)
   Genes: 657310.3.peg.2241

18. GTP 7, 8-8, 9-Dihydrolase (r0777), EC 3.5.4.16
   2,5-Diaminopyrimidine nucleoside triphosphate => 2,5-Diamino-6-(5-triphosphoryl-3,4-trihydroxy-2-oxopentyl)- amino-4-oxopyrimidine  (cytosol)
   Genes: 657310.3.peg.2241

19. 2-Amino-4-Hydroxy-6- (Erythro-1, 2, 3-Trihydroxypropyl) Dihydropteridine Triphosphate 7, 8-8, 9-Dihydrolase (r0708), EC 3.5.4.16
   7,8-dihydroneopterin 3-triphosphate(4-) + H2O => 2,5-Diamino-6-(5-triphosphoryl-3,4-trihydroxy-2-oxopentyl)- amino-4-oxopyrimidine  (cytosol)
   Genes: 657310.3.peg.2241